O-Antigen nucleotide sugar biosynthesis - Pseudomonas silvicola
KEGG pathway psiv00541
Organism: Pseudomonas silvicola (Prokaryotes > Bacteria > other Gammaproteobacteria > Pseudomonas)
The steps and any description are KEGG's general ones. This genome's genes are matched to them by orthology.
Only part of this genome's gene assignments is listed here.
Class: Metabolism > Glycan biosynthesis and metabolism

[CMP-KDO biosynthesis, ribulose-5P => CMP-KDO (module M00063, complete in this genome)]
Step 1: D-Ribulose 5-phosphate <=> D-Arabinose 5-phosphate. Reaction R01530.
Step 2: D-Arabinose 5-phosphate => 3-Deoxy-D-manno-octulosonate 8-phosphate. 3-Deoxy-D-manno-octulosonate 8-phosphate + Orthophosphate <=> Phosphoenolpyruvate + D-Arabinose 5-phosphate + H2O (R03254, EC 2.5.1.55). Catalysed by 2-dehydro-3-deoxyphosphooctonate aldolase (KDO 8-P synthase): kdsA (LZ023_11795).
Step 3: 3-Deoxy-D-manno-octulosonate 8-phosphate => 3-Deoxy-D-manno-octulosonate. 3-Deoxy-D-manno-octulosonate 8-phosphate + H2O <=> 3-Deoxy-D-manno-octulosonate + Orthophosphate (R03350, EC 3.1.3.45). Catalysed by 3-deoxy-D-manno-octulosonate 8-phosphate phosphatase (KDO 8-P phosphatase): LZ023_09430.
Step 4: 3-Deoxy-D-manno-octulosonate => CMP-3-deoxy-D-manno-octulosonate. CTP + 3-Deoxy-D-manno-octulosonate <=> Diphosphate + CMP-3-deoxy-D-manno-octulosonate (R03351, EC 2.7.7.38). Catalysed by 3-deoxy-manno-octulosonate cytidylyltransferase (CMP-KDO synthetase): kdsB (LZ023_13235).

[dTDP-L-Rha biosynthesis, Glc-1P => dTDP-L-Rha (module M00793, complete in this genome)]
Step 1: D-Glucose 1-phosphate => dTDP-glucose. dTTP + D-Glucose 1-phosphate <=> Diphosphate + dTDP-glucose (R02328, EC 2.7.7.24). Catalysed by glucose-1-phosphate thymidylyltransferase: rfbA (LZ023_02670).
Step 2: dTDP-glucose => dTDP-4-oxo-6-deoxy-D-glucose. dTDP-glucose <=> dTDP-4-oxo-6-deoxy-D-glucose + H2O (R06513, EC 4.2.1.46). Catalysed by dTDP-glucose 4,6-dehydratase: rfbB (LZ023_02665).
Step 3: dTDP-4-oxo-6-deoxy-D-glucose <=> dTDP-4-dehydro-beta-L-rhamnose (R06514, EC 5.1.3.13). Catalysed by dTDP-4-dehydrorhamnose 3,5-epimerase: rfbC (LZ023_02675).
Step 4: dTDP-4-dehydro-beta-L-rhamnose => dTDP-L-rhamnose. Reaction R02777.

[ADP-LDmanHep biosynthesis, sedoheptulose-7P => ADP-LDmanHep (module M00064, partly present)]
Step 1: Sedoheptulose 7-phosphate => D-glycero-beta-D-manno-Heptose 7-phosphate. Reaction R05645.
Step 2: D-glycero-beta-D-manno-Heptose 7-phosphate => D-glycero-beta-D-manno-Heptose 1,7-bisphosphate. ATP + D-glycero-beta-D-manno-Heptose 7-phosphate <=> ADP + D-glycero-beta-D-manno-Heptose 1,7-bisphosphate (R05646, EC 2.7.1.167). Catalysed by D-beta-D-heptose 7-phosphate kinase / D-beta-D-heptose 1-phosphate adenosyltransferase: hldE (LZ023_01640).
Step 3: D-glycero-beta-D-manno-Heptose 1,7-bisphosphate => D-glycero-beta-D-manno-Heptose 1-phosphate. D-glycero-beta-D-manno-Heptose 1,7-bisphosphate + H2O <=> D-glycero-beta-D-manno-Heptose 1-phosphate + Orthophosphate (R05647, EC 3.1.3.82). Catalysed by D-glycero-D-manno-heptose 1,7-bisphosphate phosphatase: gmhB (LZ023_04160).
Step 4: D-glycero-beta-D-manno-Heptose 1-phosphate => ADP-D-glycero-beta-D-manno-heptose. ATP + D-glycero-beta-D-manno-Heptose 1-phosphate <=> Diphosphate + ADP-D-glycero-beta-D-manno-heptose (R05644, EC 2.7.7.70). Catalysed by D-beta-D-heptose 7-phosphate kinase / D-beta-D-heptose 1-phosphate adenosyltransferase: hldE.
Step 5: ADP-D-glycero-beta-D-manno-heptose => ADP-L-glycero-beta-D-manno-heptose. Reaction R05176.

[Further reactions]
  UDP-N-acetyl-alpha-D-glucosamine => UDP-2-acetamido-2,6-dideoxy-beta-L-arabino-hexos-4-ulose. UDP-N-acetyl-alpha-D-glucosamine <=> UDP-2-acetamido-2,6-dideoxy-beta-L-arabino-hexos-4-ulose + H2O (R09697, EC 4.2.1.115). Catalysed by UDP-N-acetylglucosamine 4,6-dehydratase: pseB (LZ023_31080).
  UDP-L-Ara4O => UDP-L-Ara4N. UDP-L-Ara4O + L-Glutamate <=> UDP-L-Ara4N + 2-Oxoglutarate (R07659, EC 2.6.1.87). Catalysed by UDP-4-amino-4-deoxy-L-arabinose-oxoglutarate aminotransferase: arnB (LZ023_17965).
  Undecaprenyl phosphate alpha-L-Ara4FN => Undecaprenyl phosphate alpha-L-Ara4N. Undecaprenyl phosphate alpha-L-Ara4FN + H2O <=> Undecaprenyl phosphate alpha-L-Ara4N + Formate (R07662, EC 3.5.1.-). Catalysed by undecaprenyl phosphate-alpha-L-ara4FN deformylase: arnD (LZ023_17950).
  D-glycero-alpha-D-manno-Heptose 1,7-bisphosphate => D-glycero-alpha-D-manno-Heptose 1-phosphate. D-glycero-alpha-D-manno-Heptose 1,7-bisphosphate + H2O <=> D-glycero-alpha-D-manno-Heptose 1-phosphate + Orthophosphate (R09771, EC 3.1.3.83). Catalysed by D-glycero-D-manno-heptose 1,7-bisphosphate phosphatase: gmhB.
  UDP-N-acetyl-alpha-D-glucosamine <=> UDP-N-acetyl-D-mannosamine (R00420, EC 5.1.3.14). Catalysed by UDP-N-acetylglucosamine 2-epimerase (non-hydrolysing): wecB (LZ023_32425).
  D-Glucose 1-phosphate <=> UDP-glucose. UTP + D-Glucose 1-phosphate <=> Diphosphate + UDP-glucose (R00289, EC 2.7.7.9). Catalysed by UTP--glucose-1-phosphate uridylyltransferase: galU (LZ023_24840).
  N-Acetyl-alpha-D-glucosamine 1-phosphate => UDP-N-acetyl-alpha-D-glucosamine. UTP + N-Acetyl-alpha-D-glucosamine 1-phosphate <=> Diphosphate + UDP-N-acetyl-alpha-D-glucosamine (R00416, EC 2.7.7.23). Catalysed by bifunctional UDP-N-acetylglucosamine pyrophosphorylase / glucosamine-1-phosphate N-acetyltransferase: glmU (LZ023_04445).

[Modules complete in this genome]
  CMP-KDO biosynthesis, ribulose-5P => CMP-KDO (M00063)
  dTDP-L-Rha biosynthesis, Glc-1P => dTDP-L-Rha (M00793)
